Organism: Prasinoderma coloniale
Source: MapMan bin assignment (PLAZA 5.0)

MPP10 module (2):
PRCOL_00000378, PRCOL_00002680

Factor (1):
PRCOL_00001195

Factor (1):
PRCOL_00002788

Factor (1):
PRCOL_00003072

Factor (1):
PRCOL_00005396

Factor (1):
PRCOL_00000283

UtpA module (2):
PRCOL_00005139, PRCOL_00004412

UtpB module (4):
PRCOL_00000196 PRCOL_00000917 PRCOL_00001463 PRCOL_00002697

UtpC module (2):
PRCOL_00003562, PRCOL_00005361

Factor (1):
PRCOL_00003636

Factor (1):
PRCOL_00006390

Factor (1):
PRCOL_00005495

Factor (1):
PRCOL_00004480

Factor (1):
PRCOL_00005658

MapMan bin: Protein biosynthesis > ribosome biogenesis > small ribosomal subunit (SSU) > SSU processome > pre-40S ribosomal subunit nuclear assembly
Identifier: 17.1.3.2.1
Parent bin: Protein biosynthesis > ribosome biogenesis > small ribosomal subunit (SSU) > SSU processome
Child terms with annotated genes: Protein biosynthesis > ribosome biogenesis > small ribosomal subunit (SSU) > SSU processome > pre-40S ribosomal subunit nuclear assembly > MPP10 module (2); Protein biosynthesis > ribosome biogenesis > small ribosomal subunit (SSU) > SSU processome > pre-40S ribosomal subunit nuclear assembly > assembly factor (UTP7) (1); Protein biosynthesis > ribosome biogenesis > small ribosomal subunit (SSU) > SSU processome > pre-40S ribosomal subunit nuclear assembly > assembly factor (UTP14) (1); Protein biosynthesis > ribosome biogenesis > small ribosomal subunit (SSU) > SSU processome > pre-40S ribosomal subunit nuclear assembly > assembly factor (UTP11) (1); Protein biosynthesis > ribosome biogenesis > small ribosomal subunit (SSU) > SSU processome > pre-40S ribosomal subunit nuclear assembly > assembly factor (NOC4) (1); Protein biosynthesis > ribosome biogenesis > small ribosomal subunit (SSU) > SSU processome > pre-40S ribosomal subunit nuclear assembly > assembly factor (FAP7) (1); Protein biosynthesis > ribosome biogenesis > small ribosomal subunit (SSU) > SSU processome > pre-40S ribosomal subunit nuclear assembly > UtpA module (2); Protein biosynthesis > ribosome biogenesis > small ribosomal subunit (SSU) > SSU processome > pre-40S ribosomal subunit nuclear assembly > UtpB module (4); Protein biosynthesis > ribosome biogenesis > small ribosomal subunit (SSU) > SSU processome > pre-40S ribosomal subunit nuclear assembly > UtpC module (2); Protein biosynthesis > ribosome biogenesis > small ribosomal subunit (SSU) > SSU processome > pre-40S ribosomal subunit nuclear assembly > assembly factor (ENP1) (1); Protein biosynthesis > ribosome biogenesis > small ribosomal subunit (SSU) > SSU processome > pre-40S ribosomal subunit nuclear assembly > assembly factor (UTP2/NOP14) (1); Protein biosynthesis > ribosome biogenesis > small ribosomal subunit (SSU) > SSU processome > pre-40S ribosomal subunit nuclear assembly > assembly factor (Sof1) (1); Protein biosynthesis > ribosome biogenesis > small ribosomal subunit (SSU) > SSU processome > pre-40S ribosomal subunit nuclear assembly > assembly factor (Rrp9/YAO1) (1); Protein biosynthesis > ribosome biogenesis > small ribosomal subunit (SSU) > SSU processome > pre-40S ribosomal subunit nuclear assembly > assembly factor (RRP5) (1)
